MapMan bin: Protein biosynthesis > ribosome biogenesis > small ribosomal subunit (SSU) > SSU processome > pre-40S ribosomal subunit nuclear assembly > UtpA module > assembly factor (UTP4/PCN)
Species: Brassica napus
Database: MapMan bin assignment (PLAZA 5.0)
Identifier: 17.1.3.2.1.2.1
Parent bin: Protein biosynthesis > ribosome biogenesis > small ribosomal subunit (SSU) > SSU processome > pre-40S ribosomal subunit nuclear assembly > UtpA module

Genes assigned to this bin (6):
C03p33700 C05p26190 A08p26240 A09p38510 A03p27910 C03p74200
